Organism: Saccharomonospora azurea NA-128. Proteins placed by automatic annotation (unreviewed entries).

Sub-pathway: phosphatidylethanolamine from CDP-diacylglycerol
Step 2 of 2: phosphatidylserine decarboxylase (EC 4.1.1.65). Genes: psd (SacazDRAFT_02217, H8G4M5)
  a 1,2-diacyl-sn-glycero-3-phospho-L-serine + H(+) = a 1,2-diacyl-sn-glycero-3-phosphoethanolamine + CO2 [RHEA:20828]

Pathway: phosphatidylethanolamine biosynthesis (phospholipid metabolism) in Saccharomonospora azurea NA-128.
